superpathway of pyrimidine deoxyribonucleotides de novo biosynthesis (E. coli)

Organism: Chromochloris zofingiensis
Source: CzofingiensisCyc enzyme list, placed on PMN pathways by enzyme name (computationally predicted pathway/genome database)

Identifier: PWY0-166
Pathway class: Pyrimidine Deoxyribonucleotide De Novo Biosynthesis
Sub-pathways: pyrimidine deoxyribonucleotides de novo biosynthesis II; pyrimidine deoxyribonucleotides de novo biosynthesis I
Evidence in the reference record: experimental

Summary (from the reference record of this pathway):
General background: The de novo biosynthesis of pyrimidine deoxyribonucleotides concerns the conversion and interconversion of the pyrimidine ribonucleotides, i.e. UDP and CDP (compare pyrimidine ribonucleotides interconversion) to their various deoxy derivatives. Pyrimidine deoxyribonucleotides are building stones of the DNA and are involved in many other cellular processes considered of vital importance for plant growth and development [PMID 16669783] [PMID 14977572]. About the pathway: Many of the enzymes involved in this pathway have not yet been characterized in Arabidopsis thaliana or in other plants in general. Insofar the pathway as a whole is not fully supported by the scientific literature. Some of the enzymes such as nucleoside-diphosphate kinases (NDK's) contributing to the depicted pathway may overlap functionally with other similar pathways. The AtNDK-2 participating in the modification of pyrimidine and purine nucleotides [PMID 12506203] [PMID 15465053] has been identified and characterized in Arabidopsis thaliana, however, the full biochemical scope in terms of suitable substrates and involvement in other biosyntheses still awaits further research. It has already been shown that NDK's influence phytochrome mediated growth and developmental processes [PMID 15561724], interact with mitogen-activated protein kinases (MAPKs) to mitigate environmental stress caused by reactive oxygen species (ROS) [PMID 12506203] and are involved in auxin-regulated processes [PMID 15927941]. The bi-functional dihydrofolat reductase (DHFR)/thymidylate synthase (TS) involved in the interconversion of dUMP and dTMP pyrimidines has been identified in Arabidopsis however its biochemically characterization remains to be carried out [PMID 8374616]. One of the enzymes committed to catalyze the first steps in this pathway, the interconversion of pyrimidines such as UDP and CDP to their deoxygenated form, i.e. ribonucleotide reductase (RNR - EC 1.17.4.1) has been found to form a heterodimer consisting of two R1 (large subunit) and two R2 (small subunit) components. The large subunit of RNR is encoded by a single gene in Arabidopsis [PMID 7821432] whereas the small subunit of RNR is encoded by a small gene family of three genes [PMID 16399800]. Both subunits have been isolated and characterized [PMID 17346262] and their molecular function to express ribonucleotide reductase activity demonstrated as a protein complex [PMID 10542051].

Reactions in order:
[pyrimidine deoxyribonucleotides de novo biosynthesis II]
1. formate + CTP + H+ => dCTP + CO2 + H2O (EC 1.1.98.6; RXN0-723)
   no enzyme is linked to this step in the database
2. H+ + H2O + dCTP => ammonium + dUTP (EC 3.5.4.13; DCTP-DEAM-RXN)
   no enzyme is linked to this step in the database
3. formate + UTP + H+ => dUTP + CO2 + H2O (EC 1.1.98.6; RXN0-724)
   no enzyme is linked to this step in the database
4. dUTP + H2O => H+ + dUMP + diphosphate (EC 3.6.1.23, 3.6.1.9; DUTP-PYROP-RXN)
   enzyme: dUTP diphosphatase, encoded by Cz05g17080, Cz07g15060
   follows step 2
5. a 5,10-methylenetetrahydrofolate + dUMP => dTMP + a 7,8-dihydrofolate (EC 2.1.1.45; THYMIDYLATESYN-RXN)
   enzyme: thymidylate synthase, encoded by Cz03g17210, Cz02g07010
6. ATP + dTMP => ADP + dTDP (EC 2.7.4.12, 2.7.4.13, 2.7.4.9; DTMPKI-RXN)
   enzyme: dTMP kinase, encoded by Cz01g01200
7. ATP + dTDP => ADP + dTTP (EC 2.7.4.6; DTDPKIN-RXN)
   no enzyme is linked to this step in the database
8. CDP + a reduced NrdH glutaredoxin-like protein => dCDP + an oxidized NrdH glutaredoxin-like protein + H2O (EC 1.17.4.1; RIBONUCLEOSIDE-DIP-REDUCTII-RXN)
   no enzyme is linked to this step in the database
   follows step 12
9. UDP + a reduced NrdH glutaredoxin-like protein => dUDP + an oxidized NrdH glutaredoxin-like protein + H2O (EC 1.17.4.1; RXN0-722)
   no enzyme is linked to this step in the database
[pyrimidine deoxyribonucleotides de novo biosynthesis I]
10. UDP + a reduced thioredoxin => dUDP + an oxidized thioredoxin + H2O (EC 1.17.4.1; UDPREDUCT-RXN)
   enzyme: ribonucleoside-diphosphate reductase, encoded by UNPLg00243, UNPLg00244, Cz02g24230, Cz10g19230, Cz10g18250, UNPLg00035
11. ATP + dUDP => ADP + dUTP (EC 2.7.4.6; DUDPKIN-RXN)
   no enzyme is linked to this step in the database
12. H2O + CTP => H+ + phosphate + CDP (EC 3.6.1.15; RXN-12195)
   no enzyme is linked to this step in the database
13. CDP + a reduced thioredoxin => dCDP + an oxidized thioredoxin + H2O (EC 1.17.4.1; CDPREDUCT-RXN)
   enzyme: ribonucleoside-diphosphate reductase, encoded by UNPLg00243, UNPLg00244, Cz02g24230, Cz10g19230, Cz10g18250, UNPLg00035
14. ATP + dCDP => ADP + dCTP (EC 2.7.4.6; DCDPKIN-RXN)
   no enzyme is linked to this step in the database

Genes (11): Cz05g17080, Cz07g15060, Cz03g17210, Cz02g07010, Cz01g01200, UNPLg00243, UNPLg00244, Cz02g24230, Cz10g19230, Cz10g18250, UNPLg00035
